Carbon fixation in photosynthetic organisms - Hymenobacter taeanensis
KEGG pathway hts00710
Organism: Hymenobacter taeanensis (Prokaryotes > Bacteria > Bacteroidota > Hymenobacter)
The steps and any description are KEGG's general ones. This genome's genes are matched to them by orthology.
Class: Metabolism > Energy metabolism

[Reductive pentose phosphate cycle (Calvin cycle) (module M00165, partly present)]
Step 1: CO2 + D-Ribulose 1,5-bisphosphate => 3-Phospho-D-glycerate. Reaction R00024. No gene is listed for this step.
Step 2: 3-Phospho-D-glycerate => 3-Phospho-D-glyceroyl phosphate. ATP + 3-Phospho-D-glycerate <=> ADP + 3-Phospho-D-glyceroyl phosphate (R01512, EC 2.7.2.3). Catalysed by phosphoglycerate kinase: HMJ29_13850.
Step 3: 3-Phospho-D-glyceroyl phosphate => D-Glyceraldehyde 3-phosphate. D-Glyceraldehyde 3-phosphate + Orthophosphate + NAD+ <=> 3-Phospho-D-glyceroyl phosphate + NADH + H+ (R01061, EC 1.2.1.12). Catalysed by glyceraldehyde 3-phosphate dehydrogenase (phosphorylating): gap (HMJ29_19185).
Step 4: D-Glyceraldehyde 3-phosphate <=> Glycerone phosphate (R01015, EC 5.3.1.1). Catalysed by triosephosphate isomerase (TIM): HMJ29_09695.
Step 5: D-Glyceraldehyde 3-phosphate + Glycerone phosphate => D-Fructose 1,6-bisphosphate. D-Fructose 1,6-bisphosphate <=> Glycerone phosphate + D-Glyceraldehyde 3-phosphate (R01068, EC 4.1.2.13). Catalysed by fructose-bisphosphate aldolase, class II: fbaA (HMJ29_11370).
Step 6: D-Fructose 1,6-bisphosphate => D-Fructose 6-phosphate. D-Fructose 1,6-bisphosphate + H2O <=> D-Fructose 6-phosphate + Orthophosphate (R00762, EC 3.1.3.11). Catalysed by fructose-1,6-bisphosphatase I: fbp (HMJ29_14105), fbp (HMJ29_16310).
Step 7: D-Fructose 6-phosphate + D-Glyceraldehyde 3-phosphate <=> D-Erythrose 4-phosphate + D-Xylulose 5-phosphate (R01067, EC 2.2.1.1). Catalysed by transketolase: tkt (HMJ29_15275), HMJ29_19635, HMJ29_19645.
Step 8: D-Erythrose 4-phosphate + Glycerone phosphate => Sedoheptulose 1,7-bisphosphate. Sedoheptulose 1,7-bisphosphate <=> Glycerone phosphate + D-Erythrose 4-phosphate (R01829, EC 4.1.2.13). Catalysed by fructose-bisphosphate aldolase, class II: fbaA.
Step 9: From the product of step 7: D-Erythrose 4-phosphate + D-Fructose 6-phosphate => Sedoheptulose 7-phosphate + D-Glyceraldehyde 3-phosphate. Sedoheptulose 7-phosphate + D-Glyceraldehyde 3-phosphate <=> D-Erythrose 4-phosphate + D-Fructose 6-phosphate (R08575, EC 2.2.1.2). Catalysed by transaldolase: fsa (HMJ29_15340); transaldolase / glucose-6-phosphate isomerase: HMJ29_19260.
Step 10: From the product of step 8: Sedoheptulose 1,7-bisphosphate => Sedoheptulose 7-phosphate. Reaction R01845. No gene is listed for this step.
Step 11: Sedoheptulose 7-phosphate + D-Glyceraldehyde 3-phosphate <=> D-Ribose 5-phosphate + D-Xylulose 5-phosphate (R01641, EC 2.2.1.1). Catalysed by transketolase: tkt, HMJ29_19635, HMJ29_19645.
Step 12: D-Ribose 5-phosphate <=> D-Ribulose 5-phosphate (R01056, EC 5.3.1.6). Catalysed by ribose 5-phosphate isomerase A: rpiA (HMJ29_18370); ribose 5-phosphate isomerase B: rpiB (HMJ29_07290).
Step 13: From the product of step 11: D-Xylulose 5-phosphate => D-Ribulose 5-phosphate. D-Ribulose 5-phosphate <=> D-Xylulose 5-phosphate (R01529, EC 5.1.3.1). Catalysed by ribulose-phosphate 3-epimerase: rpe (HMJ29_17545).
Step 14: D-Ribulose 5-phosphate => D-Ribulose 1,5-bisphosphate. Reaction R01523. No gene is listed for this step.

[Further reactions]
  Oxaloacetate => (S)-Malate. (S)-Malate + NAD+ <=> Oxaloacetate + NADH + H+ (R00342, EC 1.1.1.37). Catalysed by malate dehydrogenase: mdh (HMJ29_11890).
  Oxaloacetate => Phosphoenolpyruvate. ATP + Oxaloacetate <=> ADP + Phosphoenolpyruvate + CO2 (R00341, EC 4.1.1.49). Catalysed by phosphoenolpyruvate carboxykinase (ATP): pckA (HMJ29_05430).
  (S)-Malate <=> Pyruvate + CO2. (S)-Malate + NADP+ <=> Pyruvate + CO2 + NADPH + H+ (R00216, EC 1.1.1.40). Catalysed by malate dehydrogenase (oxaloacetate-decarboxylating)(NADP+): HMJ29_04750.
